Phosphatidylserine biosynthesis in Chloebia gouldiae

Class: Phospholipid metabolism. Proteins placed by automatic annotation (unreviewed entries).

Member: L-serine-phosphatidylethanolamine phosphatidyltransferase (EC 2.7.8.29). Genes: DV515_00012008 (A0A3L8S635)
  a 1,2-diacyl-sn-glycero-3-phosphoethanolamine + L-serine = a 1,2-diacyl-sn-glycero-3-phospho-L-serine + ethanolamine [RHEA:27606]
  1-octadecanoyl-2-(5Z,8Z,11Z,14Z)-eicosatetraenoyl-sn-glycero-3-phosphoethanolamine + L-serine = 1-octadecanoyl-2-(5Z,8Z,11Z,14Z)-eicosatetraenoyl-sn-glycero-3-phosphoserine + ethanolamine [RHEA:41500]
  1-hexadecanoyl-2-(9Z-octadecenoyl)-sn-glycero-3-phosphoethanolamine + L-serine = 1-hexadecanoyl-2-(9Z-octadecenoyl)-sn-glycero-3-phospho-L-serine + ethanolamine [RHEA:41484]
  1-(1Z-octadecenyl)-2-(4Z,7Z,10Z,13Z,16Z,19Z-docosahexaenoyl)-sn-glycero-3-phosphoethanolamine + L-serine = 1-(1Z-octadecenyl)-2-(4Z,7Z,10Z,13Z,16Z,19Z-docosahexaenoyl)-sn-glycero-3-phospho-L-serine + ethanolamine [RHEA:41496]
  1-octadecanoyl-2-(9Z-octadecenoyl)-sn-glycero-3-phosphoethanolamine + L-serine = 1-octadecanoyl-2-(9Z-octadecenoyl)-sn-glycero-3-phospho-L-serine + ethanolamine [RHEA:40795]
  1-(1Z-octadecenyl)-2-(5Z,8Z,11Z,14Z- eicosatetraenoyl)-sn-glycero-3-phosphoethanolamine + L-serine = 1-(1Z-octadecenyl)-2-(5Z,8Z,11Z,14Z-eicosatetraenoyl)-sn-glycero-3-phospho-L-serine + ethanolamine [RHEA:41604]
  1-(1Z-octadecenyl)-2-(9Z-octadecenoyl)-sn-glycero-3-phosphoethanolamine + L-serine = 1-(1Z-octadecenyl)-2-(9Z-octadecenoyl)-sn-glycero-3-phospho-L-serine + ethanolamine [RHEA:41600]
  1-octadecanoyl-2-(4Z,7Z,10Z,13Z,16Z,19Z-docosahexaenoyl)-sn-glycero-3-phosphoethanolamine + L-serine = 1-octadecanoyl-2-(4Z,7Z,10Z,13Z,16Z,19Z-docosahexaenoyl)-sn-glycero-3-phosphoserine + ethanolamine [RHEA:41492]
  1-hexadecanoyl-2-(4Z,7Z,10Z,13Z,16Z,19Z-docosahexaenoyl)-sn-glycero-3-phosphoethanolamine + L-serine = 1-hexadecanoyl-2-(4Z,7Z,10Z,13Z,16Z,19Z-docosahexaenoyl)-sn-glycero-3-phosphoserine + ethanolamine [RHEA:41488]
Member: L-serine-phosphatidylethanolamine phosphatidyltransferase (EC 2.7.8.29). Genes: DV515_00000422 (A0A3L8T4C2)
  a 1,2-diacyl-sn-glycero-3-phosphoethanolamine + L-serine = a 1,2-diacyl-sn-glycero-3-phospho-L-serine + ethanolamine [RHEA:27606]
  a 1,2-diacyl-sn-glycero-3-phosphocholine + L-serine = a 1,2-diacyl-sn-glycero-3-phospho-L-serine + choline [RHEA:45088]
